L-phenylalanine biosynthesis in Slackia isoflavoniconvertens

Class: Amino-acid biosynthesis. Proteins placed by automatic annotation (unreviewed entries).

Sub-pathway: phenylpyruvate from prephenate
Step 1 of 1: prephenate dehydratase (EC 4.2.1.51); chorismate mutase (EC 5.4.99.5). Genes: DMP05_02760 (A0A3N0IGZ8)
  prephenate + H(+) = 3-phenylpyruvate + CO2 + H2O [RHEA:21648]
  chorismate = prephenate [RHEA:13897]
